Organism: Ricinus communis
Source: PlantRegMap
Method: promoter motif matches that lie in conserved elements or pass the FunTFBS conservation filter

Targets with a functional binding site (FunTFBS) (7):
29907.t000024, 29827.t000136, 30225.t000036, 29804.t000083, 30147.t000512, 27785.t000002, 29801.t000176

Targets with a motif in a conserved element (59):
27436.t000008 27446.t000003 27504.t000011 27757.t000001 27967.t000001 28492.t000015 28962.t000027 29048.t000002 29333.t000051 29588.t000021 29589.t000032 29600.t000015 29633.t000037 29640.t000015 29684.t000008 29692.t000023 29693.t000071 29700.t000017 29718.t000002 29729.t000097 29737.t000024 29737.t000043 29805.t000014 29805.t000018 29822.t000028
29826.t000026 29827.t000125 29844.t000148 29844.t000149 29846.t000004 29851.t000082 29864.t000016 29864.t000037 29889.t000084 29904.t000016 29904.t000017 29904.t000033 29912.t000120 29917.t000062 29927.t000032 29938.t000010 29974.t000013 29981.t000003 29983.t000066 30005.t000047 30008.t000009 30027.t000008 30054.t000017 30059.t000015 30064.t000024
30076.t000225 30078.t000119 30113.t000007 30128.t000047 30142.t000029 30147.t000464 30169.t000334 30170.t000164 30185.t000006

Regulon: 30078.t000122 targets
